A KEGG organism pathway
Organism: Nanorana parkeri (Xizang Plateau frog) (Eukaryotes > Animals > Amphibians > Anura)
The steps and any description are KEGG's general ones. This genome's genes are matched to them by orthology.

[Interactions and regulation (reference wiring, genes placed by orthology)]
  GNRH2/108794701 [GNRH] activates 108799806 [GNRHR]/108791980 [GNRHR]/108798813 [GNRHR].
  108799806 [GNRHR]/108791980 [GNRHR]/108798813 [GNRHR] activates GNAS/108784456 [GNAS] and GNA11/108788493 [GNAQ].
  GNAS/108784456 [GNAS] activates ADCY1 group (ADCY1, ADCY3, ADCY4, ADCY7, ADCY8, ADCY9, 108801019 [ADCY5], 108802250 [ADCY6]).
  ADCY1 group is linked to PRKACB/108790539 [PKA] via 3',5'-Cyclic AMP.
  PRKACB/108790539 [PKA] activates 108791874 [ATF4]/108787585 [ATF4] by phosphorylation.
  GNA11/108788493 [GNAQ] activates PLCB2 group (PLCB2, PLCB3, PLCB1, PLCB4).
  PLCB2 group is linked to ITPR1/ITPR2/ITPR3 via D-myo-Inositol 1,4,5-trisphosphate.
  PLCB2 group is linked to PRKCB/PRKCD via Diacylglycerol.
  ITPR1/ITPR2/ITPR3 is linked to CALML4 group (CALML4, CALM2, CALM1, 108799395 [CALM]) via Calcium cation.
  CALML4 group activates CAMK2G group (CAMK2G, CAMK2A, CAMK2B, 108798063 [CAMK2]).
  PRKCB/PRKCD acts indirectly on MAP3K1 group (MAP3K1, MAP3K2, MAP3K3, MAP3K4, 108784622 [MAP3K3]), MAPK7, PLA2G4A group (PLA2G4A, PLA2G4F, 108789917 [PLA2G4], 108793921 [PLA2G4]), PLD1/108800202 [PLD1_2], SRC, 108801309 [PTK2B] and MMP14.
  PRKCB/PRKCD activates 108787573 [RAF1] by phosphorylation.
  MMP14 binds MMP2.
  SRC acts indirectly on CDC42.
  SRC activates 108799381 [EGFR]/108799518 [EGFR] by phosphorylation.
  SRC indirectly activates HRAS group (HRAS, KRAS, NRAS, 108803002 [KRAS]).
  CDC42 acts indirectly on MAP3K1.
  MAP3K1 activates MAP2K4/MAP2K7 by phosphorylation.
  MAP2K4/MAP2K7 activates MAPK10/108794648 [JNK] by phosphorylation.
  MAPK10/108794648 [JNK] activates JUN by phosphorylation.
  108799381 [EGFR]/108799518 [EGFR] activates GRB2.
  GRB2 activates SOS1/SOS2.
  SOS1/SOS2 activates HRAS group.
  HRAS group activates 108787573 [RAF1].
  108787573 [RAF1] activates MAP2K1 by phosphorylation.
  MAP2K1 activates MAPK1 by phosphorylation.
  MAPK1 activates ELK1 and EGR1 by phosphorylation.

[Genes]
  108794701: progonadoliberin-1-like [K05252]
  GNRH2 (108798892): progonadoliberin-2 [K05252]
  108799806: gonadotropin-releasing hormone II receptor-like [K04280]
  108791980: gonadotropin-releasing hormone II receptor-like [K04280]
  108798813: gonadotropin-releasing hormone II receptor-like [K04280]
  GNAS (108802775): guanine nucleotide-binding protein G(s) subunit alpha isoform X1 [K04632]
  108784456: guanine nucleotide-binding protein G(s) subunit alpha-like [K04632]
  ADCY1 (108796974): adenylate cyclase type 1 [K08041; EC 4.6.1.1]
  ADCY3 (108795542): adenylate cyclase type 3 [K08043; EC 4.6.1.1]
  ADCY4 (108788450): adenylate cyclase type 4 [K08044; EC 4.6.1.1]
  108801019: adenylate cyclase type 5-like [K08045; EC 4.6.1.1]
  108802250: adenylate cyclase type 6-like [K08046; EC 4.6.1.1]
  ADCY7 (108794932): adenylate cyclase type 7 [K08047; EC 4.6.1.1]
  ADCY8 (108788952): adenylate cyclase type 8 isoform X1 [K08048; EC 4.6.1.1]
  ADCY9 (108790811): adenylate cyclase type 9 [K08049; EC 4.6.1.1]
  PRKACB (108784350): cAMP-dependent protein kinase catalytic subunit beta isoform X1 [K04345; EC 2.7.11.11]
  108790539: protein kinase A [K04345; EC 2.7.11.11]
  108791874: cyclic AMP-dependent transcription factor ATF-4-like [K04374]
  108787585: cyclic AMP-dependent transcription factor ATF-4-like [K04374]
  108788493: guanine nucleotide-binding protein G(q) subunit alpha [K04634]
  GNA11 (108791250): guanine nucleotide-binding protein subunit alpha-11 [K04635]
  PLCB2 (108789286): 1-phosphatidylinositol 4,5-bisphosphate phosphodiesterase beta-2 [K05858; EC 3.1.4.11]
  PLCB3 (108793965): 1-phosphatidylinositol 4,5-bisphosphate phosphodiesterase beta-3 [K05858; EC 3.1.4.11]
  PLCB1 (108795563): 1-phosphatidylinositol 4,5-bisphosphate phosphodiesterase beta-1 [K05858; EC 3.1.4.11]
  PLCB4 (108795338): 1-phosphatidylinositol 4,5-bisphosphate phosphodiesterase beta-4 isoform X1 [K05858; EC 3.1.4.11]
  ITPR1 (108791910): LOW QUALITY PROTEIN: inositol 1,4,5-trisphosphate receptor type 1 [K04958]
  ITPR2 (108786728): inositol 1,4,5-trisphosphate receptor type 2 isoform X1 [K04959]
  ITPR3 (108787281): LOW QUALITY PROTEIN: inositol 1,4,5-trisphosphate receptor type 3 [K04960]
  108799395: calmodulin-alpha-like [K02183]
  CALML4 (108784100): calmodulin-like protein 4 isoform X1 [K02183]
  CALM2 (108804514): calmodulin [K02183]
  CALM1 (108788690): calmodulin isoform X1 [K02183]
  CAMK2G (108804479): calcium/calmodulin-dependent protein kinase type II subunit gamma isoform X1 [K04515; EC 2.7.11.17]
  CAMK2A (108785806): calcium/calmodulin-dependent protein kinase type II subunit alpha isoform X1 [K04515; EC 2.7.11.17]
  CAMK2B (108785601): calcium/calmodulin-dependent protein kinase type II subunit beta isoform X1 [K04515; EC 2.7.11.17]
  108798063: calcium/calmodulin-dependent protein kinase (CaM kinase) II [K04515; EC 2.7.11.17]
  PRKCB (108791355): protein kinase C beta type isoform X1 [K19662; EC 2.7.11.13]
  PRKCD (108797915): protein kinase C delta type isoform X1 [K06068; EC 2.7.11.13]
  108791575: voltage-dependent calcium channel L type alpha-1C [K04850]
  CACNA1D (108786047): voltage-dependent L-type calcium channel subunit alpha-1D [K04851]
  108788491: voltage-dependent calcium channel L type alpha-1F [K04853]
  CACNA1S (108804869): voltage-dependent L-type calcium channel subunit alpha-1S [K04857]
  MAP3K1 (108792018): mitogen-activated protein kinase kinase kinase 1 [K04416; EC 2.7.11.25]
  MAP3K2 (108785393): mitogen-activated protein kinase kinase kinase 2 [K04420; EC 2.7.11.25]
  108784622: mitogen-activated protein kinase kinase kinase 3 [K04421; EC 2.7.11.25]
  MAP3K3 (108802493): mitogen-activated protein kinase kinase kinase 3 isoform X1 [K04421; EC 2.7.11.25]
  MAP3K4 (108795048): mitogen-activated protein kinase kinase kinase 4 isoform X1 [K04428; EC 2.7.11.25]
  MAPK12 (108804838): mitogen-activated protein kinase 12 isoform X1 [K04441; EC 2.7.11.24]
  MAPK11 (108804839): mitogen-activated protein kinase 11 isoform X1 [K04441; EC 2.7.11.24]
  108787378: p38 MAP kinase [K04441; EC 2.7.11.24]
  108788240: p38 MAP kinase [K04441; EC 2.7.11.24]
  MAPK7 (108800678): mitogen-activated protein kinase 7 [K04464; EC 2.7.11.24]
  PLA2G4A (108798704): cytosolic phospholipase A2 [K16342; EC 3.1.1.4]
  108789917: cytosolic phospholipase A2 [K16342; EC 3.1.1.4]
  108793921: cytosolic phospholipase A2 [K16342; EC 3.1.1.4]
  PLA2G4F (108789293): cytosolic phospholipase A2 zeta [K16342; EC 3.1.1.4]
  108800202: phospholipase D2-like [K01115; EC 3.1.4.4]
  PLD1 (108784828): phospholipase D1 [K01115; EC 3.1.4.4]
  SRC (108787987): proto-oncogene tyrosine-protein kinase Src isoform X1 [K05704; EC 2.7.10.2]
  CDC42 (108797397): cell division control protein 42 homolog isoform X1 [K04393]
  MAP2K4 (108801499): dual specificity mitogen-activated protein kinase kinase 4 isoform X1 [K04430; EC 2.7.12.2]
  MAP2K7 (108790540): dual specificity mitogen-activated protein kinase kinase 7 isoform X1 [K04431; EC 2.7.12.2]
  108794648: mitogen-activated protein kinase 8/9/10 (c-Jun N-terminal kinase) [K04440; EC 2.7.11.24]
  MAPK10 (108804455): mitogen-activated protein kinase 10 isoform X1 [K04440; EC 2.7.11.24]
  JUN (108788164): transcription factor AP-1 [K04448]
  108802167: lutropin subunit beta [K08521]
  CGA (108785310): glycoprotein hormones alpha chain [K08522]
  FSHB (108796389): follitropin subunit beta [K05250]
  108801309: focal adhesion kinase 2 [K05871; EC 2.7.10.2]
  MMP2 (108797889): 72 kDa type IV collagenase isoform X1 [K01398; EC 3.4.24.24]
  MMP14 (108786770): matrix metalloproteinase-14 [K07763; EC 3.4.24.80]
  108799381: epidermal growth factor receptor-like [K04361; EC 2.7.10.1]
  108799518: epidermal growth factor receptor-like [K04361; EC 2.7.10.1]
  GRB2 (108791159): growth factor receptor-bound protein 2 isoform X1 [K04364]
  SOS1 (108788949): son of sevenless homolog 1 [K03099]
  SOS2 (108795074): son of sevenless homolog 2 isoform X1 [K03099]
  HRAS (108786689): GTPase HRas [K02833]
  KRAS (108797553): GTPase KRas isoform X1 [K07827]
  108803002: GTPase HRas-like [K07827]
  NRAS (108799544): GTPase NRas [K07828]
  108787573: RAF proto-oncogene serine/threonine-protein kinase [K04366; EC 2.7.11.1]
  MAP2K1 (108784101): dual specificity mitogen-activated protein kinase kinase 1 [K04368; EC 2.7.12.2]
  MAPK1 (108794889): mitogen-activated protein kinase 1 [K04371; EC 2.7.11.24]
  ELK1 (108801239): ETS domain-containing protein Elk-1 isoform X1 [K04375]
  EGR1 (108798115): early growth response protein 1 [K09203]

[Compounds on the reference map, across all species]
Calcium cation; Diacylglycerol; Arachidonate; Phosphatidate; 3',5'-Cyclic AMP; D-myo-Inositol 1,4,5-trisphosphate

This pathway is GnRH signaling pathway - Nanorana parkeri (Xizang Plateau frog).
KEGG pathway npr04912
Class: Organismal Systems > Endocrine system

Gonadotropin-releasing hormone (GnRH) secretion from the hypothalamus acts upon its receptor in the anterior pituitary to regulate the production and release of the gonadotropins, LH and FSH. The GnRHR is coupled to Gq/11 proteins to activate phospholipase C which transmits its signal to diacylglycerol (DAG) and inositol 1,4,5-trisphosphate (IP3). DAG activates the intracellular protein kinase C (PKC) pathway and IP3 stimulates release of intracellular calcium. In addition to the classical Gq/11, coupling of Gs is occasionally observed in a cell-specific fashion. Signaling downstream of protein kinase C (PKC) leads to transactivation of the epidermal growth factor (EGF) receptor and activation of mitogen-activated protein kinases (MAPKs), including extracellular-signal-regulated kinase (ERK), Jun N-terminal kinase (JNK) and p38 MAPK. Active MAPKs translocate to the nucleus, resulting in activation of transcription factors and rapid induction of early genes.

[Related pathways]
  MAPK signaling pathway; Calcium signaling pathway; Cytokine-cytokine receptor interaction; Neuroactive ligand-receptor interaction
